Tyrosine metabolism - Mannheimia bovis
KEGG pathway mbos00350
Organism: Mannheimia bovis (Prokaryotes > Bacteria > other Gammaproteobacteria > Mannheimia)
Projected from a reference pathway through KEGG orthologs, so not all of it need apply to this organism.
Class: Metabolism > Amino acid metabolism

Reactions
L-Tyrosine <=> 3-(4-Hydroxyphenyl)pyruvate. L-Tyrosine + 2-Oxoglutarate <=> 3-(4-Hydroxyphenyl)pyruvate + L-Glutamate (R00734, EC 2.6.1.1, 2.6.1.9). Catalysed by aspartate aminotransferase: ICJ55_07765; histidinol-phosphate aminotransferase: hisC (ICJ55_00610), ICJ55_07460.
4-Hydroxyphenylacetate => 3,4-Dihydroxyphenylacetate. 4-Hydroxyphenylacetate + Oxygen + NADH + H+ <=> 3,4-Dihydroxyphenylacetate + NAD+ + H2O (R02698, EC 1.14.14.9). Catalysed by flavin reductase (NADH): hpaC (ICJ55_09905).
Succinate semialdehyde => Succinate. Succinate semialdehyde + NAD+ + H2O <=> Succinate + NADH + H+ (R00713, EC 1.2.1.16). Catalysed by succinate-semialdehyde dehydrogenase / glutarate-semialdehyde dehydrogenase: ICJ55_01495.
Succinate semialdehyde => Succinate. Succinate semialdehyde + NADP+ + H2O <=> Succinate + NADPH + H+ (R00714, EC 1.2.1.16, 1.2.1.79). Catalysed by succinate-semialdehyde dehydrogenase / glutarate-semialdehyde dehydrogenase: ICJ55_01495.
3-Hydroxyphenylacetate => 3,4-Dihydroxyphenylacetate. 3-Hydroxyphenylacetate + Oxygen + NADH + H+ <=> 3,4-Dihydroxyphenylacetate + NAD+ + H2O (R03299, EC 1.14.14.9). Catalysed by flavin reductase (NADH): hpaC.
3,4-Dihydroxyphenylethyleneglycol <=> 3,4-Dihydroxymandelaldehyde. 3,4-Dihydroxyphenylethyleneglycol + NAD+ <=> 3,4-Dihydroxymandelaldehyde + NADH + H+ (R04880, EC 1.1.1.1). Catalysed by acetaldehyde dehydrogenase / alcohol dehydrogenase: adhE (ICJ55_05850).
